Urea cycle in Paenibacillus amylolyticus

Class: Nitrogen metabolism. Proteins placed by automatic annotation (unreviewed entries).

Sub-pathway: L-ornithine and urea from L-arginine
Step 1 of 1: arginase (EC 3.5.3.1). Genes: rocF (EC604_28750, A0A5M9X1N0)
  L-arginine + H2O = urea + L-ornithine [RHEA:20569]
